RNA processing > pre-mRNA splicing > U2-type-intron-specific major spliceosome > U2 small nuclear ribonucleoprotein particle (snRNP) > pre-mRNA splicing factor (SPF31)
Salvia bowleyana, MapMan bin assignment (PLAZA 5.0)

Identifier: 16.2.1.2.7
Parent bin: RNA processing > pre-mRNA splicing > U2-type-intron-specific major spliceosome > U2 small nuclear ribonucleoprotein particle (snRNP)

Genes assigned to this bin (1):
- SalBow3G2633
